EMBL GEMs Ponticaulis koreensis DSM 19734: Transport, Inner Membrane
Organism: Ponticaulis koreensis DSM 19734
96 reactions and 20 genes.
The model file names no subsystems; reactions are grouped by the subsystem or pathway that their identifiers have in BiGG, VMH, KEGG or MetaCyc, so a group may be only a fragment of its pathway.

1. 2-Acyl-sn-glycero-3-phosphatidate (n-C12:0) transporter via facilitated diffusion (periplasm)
   2-dodecanoyl-sn-glycerol 3-phosphate [periplasm] => 2-dodecanoyl-sn-glycerol 3-phosphate [cytosol]

2. 2-Acyl-sn-glycero-3-phosphatidate (n-C14:0) transporter via facilitated diffusion (periplasm)
   2-tetradecanoyl-sn-glycerol 3-phosphate [periplasm] => 2-tetradecanoyl-sn-glycerol 3-phosphate [cytosol]

3. 2-Acyl-sn-glycero-3-phosphatidate (n-C14:1) transporter via facilitated diffusion (periplasm)
   2-tetradec-7-enoyl-sn-glycerol 3-phosphate [periplasm] => 2-tetradec-7-enoyl-sn-glycerol 3-phosphate [cytosol]

4. 2-Acyl-sn-glycero-3-phosphatidate (n-C16:0) transporter via facilitated diffusion (periplasm)
   2-hexadecanoyl-sn-glycerol 3-phosphate [periplasm] => 2-hexadecanoyl-sn-glycerol 3-phosphate [cytosol]

5. 2-Acyl-sn-glycero-3-phosphatidate (n-C16:1) transporter via facilitated diffusion (periplasm)
   2-hexadec-9-enoyl-sn-glycerol 3-phosphate [periplasm] => 2-hexadec-9-enoyl-sn-glycerol 3-phosphate [cytosol]

6. 2-Acyl-sn-glycero-3-phosphatidate (n-C18:0) transporter via facilitated diffusion (periplasm)
   2-octadecanoyl-sn-glycerol 3-phosphate [periplasm] => 2-octadecanoyl-sn-glycerol 3-phosphate [cytosol]

7. 2-Acyl-sn-glycero-3-phosphatidate (n-C18:1) transporter via facilitated diffusion (periplasm)
   2-octadec-11-enoyl-sn-glycerol 3-phosphate [periplasm] => 2-octadec-11-enoyl-sn-glycerol 3-phosphate [cytosol]

8. 2-Acyl-sn-glycero-3-phosphoethanolamine (n-C12:0) transporter via facilitated diffusion (periplasm)
   2-Acyl-sn-glycero-3-phosphoethanolamine (n-C12:0) [periplasm] => 2-Acyl-sn-glycero-3-phosphoethanolamine (n-C12:0) [cytosol]

9. 2-Acyl-sn-glycero-3-phosphoethanolamine (n-C14:0) transporter via facilitated diffusion (periplasm)
   2-Acyl-sn-glycero-3-phosphoethanolamine (n-C14:0) [periplasm] => 2-Acyl-sn-glycero-3-phosphoethanolamine (n-C14:0) [cytosol]

10. 2-Acyl-sn-glycero-3-phosphoethanolamine (n-C14:1) transporter via facilitated diffusion (periplasm)
   2-Acyl-sn-glycero-3-phosphoethanolamine (n-C14:1) [periplasm] => 2-Acyl-sn-glycero-3-phosphoethanolamine (n-C14:1) [cytosol]

11. 2-Acyl-sn-glycero-3-phosphoethanolamine (n-C16:0) transporter via facilitated diffusion (periplasm)
   2-Acyl-sn-glycero-3-phosphoethanolamine (n-C16:0) [periplasm] => 2-Acyl-sn-glycero-3-phosphoethanolamine (n-C16:0) [cytosol]

12. 2-Acyl-sn-glycero-3-phosphoethanolamine (n-C16:1) transporter via facilitated diffusion (periplasm)
   2-Acyl-sn-glycero-3-phosphoethanolamine (n-C16:1) [periplasm] => 2-Acyl-sn-glycero-3-phosphoethanolamine (n-C16:1) [cytosol]

13. 2-Acyl-sn-glycero-3-phosphoethanolamine (n-C18:0) transporter via facilitated diffusion (periplasm)
   2-Acyl-sn-glycero-3-phosphoethanolamine (n-C18:0) [periplasm] => 2-Acyl-sn-glycero-3-phosphoethanolamine (n-C18:0) [cytosol]

14. 2-Acyl-sn-glycero-3-phosphoethanolamine (n-C18:1) transporter via facilitated diffusion (periplasm)
   2-Acyl-sn-glycero-3-phosphoethanolamine (n-C18:1) [periplasm] => 2-Acyl-sn-glycero-3-phosphoethanolamine (n-C18:1) [cytosol]

15. 2-Acyl-sn-glycero-3-phosphoglycerol (n-C12:0) transporter via facilitated diffusion (periplasm)
   2-Acyl-sn-glycero-3-phosphoglycerol (n-C12:0) [periplasm] => 2-Acyl-sn-glycero-3-phosphoglycerol (n-C12:0) [cytosol]

16. 2-Acyl-sn-glycero-3-phosphoglycerol (n-C14:0) transporter via facilitated diffusion (periplasm)
   2-Acyl-sn-glycero-3-phosphoglycerol (n-C14:0) [periplasm] => 2-Acyl-sn-glycero-3-phosphoglycerol (n-C14:0) [cytosol]

17. 2-Acyl-sn-glycero-3-phosphoglycerol (n-C14:1) transporter via facilitated diffusion (periplasm)
   2-Acyl-sn-glycero-3-phosphoglycerol (n-C14:1) [periplasm] => 2-Acyl-sn-glycero-3-phosphoglycerol (n-C14:1) [cytosol]

18. 2-Acyl-sn-glycero-3-phosphoglycerol (n-C16:0) transporter via facilitated diffusion (periplasm)
   2-Acyl-sn-glycero-3-phosphoglycerol (n-C16:0) [periplasm] => 2-Acyl-sn-glycero-3-phosphoglycerol (n-C16:0) [cytosol]

19. 2-Acyl-sn-glycero-3-phosphoglycerol (n-C16:1) transporter via facilitated diffusion (periplasm)
   2-Acyl-sn-glycero-3-phosphoglycerol (n-C16:1) [periplasm] => 2-Acyl-sn-glycero-3-phosphoglycerol (n-C16:1) [cytosol]

20. 2-Acyl-sn-glycero-3-phosphoglycerol (n-C18:0) transporter via facilitated diffusion (periplasm)
   2-Acyl-sn-glycero-3-phosphoglycerol (n-C18:0) [periplasm] => 2-Acyl-sn-glycero-3-phosphoglycerol (n-C18:0) [cytosol]

21. 2-Acyl-sn-glycero-3-phosphoglycerol (n-C18:1) transporter via facilitated diffusion (periplasm)
   2-Acyl-sn-glycero-3-phosphoglycerol (n-C18:1) [periplasm] => 2-Acyl-sn-glycero-3-phosphoglycerol (n-C18:1) [cytosol]

22. 4 hydroxyphenylacetate transport in via proton symport periplasm
   H+ [periplasm] + 4-Hydroxyphenylacetate [periplasm] => H+ [cytosol] + 4-Hydroxyphenylacetate [cytosol]
   Genes: WP_022695282.1

23. Acetate reversible transport via proton symport (periplasm)
   Acetate [periplasm] + H+ [periplasm] <=> Acetate [cytosol] + H+ [cytosol]
   Genes: WP_022695631.1

24. Na+/Acetate symport (periplasm)
   Acetate [periplasm] + Sodium [periplasm] <=> Acetate [cytosol] + Sodium [cytosol]
   Genes: WP_022695631.1

25. Arsenite transporter via sodium antiport (periplasm)
   Arsenite [cytosol] + Sodium [periplasm] => Sodium [cytosol] + Arsenite [periplasm]
   Genes: WP_022693923.1

26. L-aspartate transport in via proton symport (periplasm)
   L-Aspartate [periplasm] + H+ [periplasm] => L-Aspartate [cytosol] + H+ [cytosol]
   Genes: WP_022696042.1

27. Butyrate transport via proton symport, reversible (periplasm)
   Butyrate (n-C4:0) [periplasm] + H+ [periplasm] <=> Butyrate (n-C4:0) [cytosol] + H+ [cytosol]
   Genes: WP_022695631.1

28. Butyrate transport via sodium symport (periplasm)
   Butyrate (n-C4:0) [periplasm] + Sodium [periplasm] => Butyrate (n-C4:0) [cytosol] + Sodium [cytosol]
   Genes: WP_022695631.1

29. Choline transport via proton symport (periplasm)
   Choline [periplasm] + H+ [periplasm] => Choline [cytosol] + H+ [cytosol]
   Genes: WP_022694211.1

30. CO2 transporter via diffusion (periplasm)
   CO2 [periplasm] <=> CO2 [cytosol]
   Genes: none (spontaneous)

31. Conyferyl alcohol transport via diffusion   periplasm
   Coniferol [periplasm] <=> Coniferol [cytosol]

32. L-cysteine export via facilitated transport
   L-Cysteine [cytosol] => L-Cysteine [periplasm]
   Genes: WP_022693626.1 or WP_022696076.1

33. D-alanine transport in via proton symport (periplasm)
   D-Alanine [periplasm] + H+ [periplasm] => D-Alanine [cytosol] + H+ [cytosol]

34. D-arabinose transport via proton antiport (periplasm)
   H+ [periplasm] + D Arabinose [cytosol] => H+ [cytosol] + D Arabinose [periplasm]
   Genes: WP_051134729.1

35. Ethanol reversible transport via diffusion (periplasm)
   Ethanol [periplasm] <=> Ethanol [cytosol]
   Genes: none (spontaneous)

36. Fatty-acid--CoA ligase (isobutanoate transport via vectoral Co-A coupling)
   ATP [cytosol] + CoA [cytosol] + H+ [periplasm] + Isobutyrate [periplasm] => AMP [cytosol] + H+ [cytosol] + Diphosphate [cytosol] + Isobutyryl-CoA [cytosol]

37. Iron (II) transport via ABC system (GTP) (periplasm)
   GTP [cytosol] + H2O [cytosol] + Fe2+ [periplasm] => Fe2+ [cytosol] + GDP [cytosol] + H+ [cytosol] + Phosphate [cytosol]
   Genes: WP_081648819.1

38. Iron (III) transport via ABC system (GTP) (periplasm)
   GTP [cytosol] + H2O [cytosol] + Fe3+ [periplasm] => Fe3+ [cytosol] + GDP [cytosol] + H+ [cytosol] + Phosphate [cytosol]
   Genes: WP_081648819.1

39. Enterochelin transport2 via ABC system periplasm
   ATP [cytosol] + Enterochelin [cytosol] + H2O [cytosol] => ADP [cytosol] + H+ [cytosol] + Phosphate [cytosol] + Enterochelin [periplasm]
   Genes: WP_051134875.1

40. Formamide transport
   Formamide [cytosol] <=> Formamide [periplasm]

41. D-galacturonate transport via proton symport, reversible (periplasm)
   D-Galacturonate [periplasm] + H+ [periplasm] <=> D-Galacturonate [cytosol] + H+ [cytosol]
   Genes: WP_022694748.1

42. D-glucuronate transport via proton symport, reversible (periplasm)
   D-Glucuronate [periplasm] + H+ [periplasm] <=> D-Glucuronate [cytosol] + H+ [cytosol]
   Genes: WP_022694748.1

43. L-glutamate transport via proton symport, reversible (periplasm)
   L-Glutamate [periplasm] + H+ [periplasm] <=> L-Glutamate [cytosol] + H+ [cytosol]
   Genes: WP_022696042.1

44. Glycerol transport via channel (periplasm)
   Glycerol [cytosol] <=> Glycerol [periplasm]
   Genes: none (spontaneous)

45. Bicarbonate transport (Na/HCO3 cotransport periplasme)
   Sodium [periplasm] + Bicarbonate [periplasm] => Bicarbonate [cytosol] + Sodium [cytosol]
   Genes: WP_022694357.1

46. H2O transport via diffusion (periplasm)
   H2O [periplasm] <=> H2O [cytosol]
   Genes: none (spontaneous)

47. Hexanoate transport via proton symport, reversible (periplasm)
   H+ [periplasm] + Hexanoate (n-C6:0) [periplasm] <=> H+ [cytosol] + Hexanoate (n-C6:0) [cytosol]

48. Hypoxanthine transport (periplasm)
   Hypoxanthine [periplasm] <=> Hypoxanthine [cytosol]

49. Na+/myo-inositol symporter (periplasm)
   Myo-Inositol [periplasm] + Sodium [periplasm] => Myo-Inositol [cytosol] + Sodium [cytosol]
   Genes: WP_022695292.1

50. KDO(2)-lipid IV A transport via ABC system (periplasm)
   ATP [cytosol] + H2O [cytosol] + KDO(2)-lipid IV(A) [cytosol] => ADP [cytosol] + H+ [cytosol] + Phosphate [cytosol] + KDO(2)-lipid IV(A) [periplasm]
   Genes: WP_022695390.1 or WP_033233411.1

51. Methanol reversible transport via diffusion (periplasm)
   Methanol [periplasm] <=> Methanol [cytosol]
   Genes: none (spontaneous)

52. Manganese (Mn+2) transport in via proton symport (periplasm)
   H+ [periplasm] + Mn2+ [periplasm] => H+ [cytosol] + Mn2+ [cytosol]
   Genes: WP_022695542.1

53. Nitrate transport in via proton symport (periplasm)
   H+ [periplasm] + Nitrate [periplasm] => H+ [cytosol] + Nitrate [cytosol]

54. Oxalate:Formate antiporter (periplasm)
   Formate [cytosol] + Oxalate [periplasm] <=> Oxalate [cytosol] + Formate [periplasm]

55. Phosphatidate transport via ABC system (n-C12:0, periplasm)
   ATP [cytosol] + H2O [cytosol] + 1,2-didodecanoyl-sn-glycerol 3-phosphate [cytosol] => ADP [cytosol] + H+ [cytosol] + Phosphate [cytosol] + 1,2-didodecanoyl-sn-glycerol 3-phosphate [periplasm]
   Genes: WP_022695390.1 or WP_033233411.1

56. Phosphatidate transport via ABC system (n-C14:0, periplasm)
   ATP [cytosol] + H2O [cytosol] + 1,2-ditetradecanoyl-sn-glycerol 3-phosphate [cytosol] => ADP [cytosol] + H+ [cytosol] + Phosphate [cytosol] + 1,2-ditetradecanoyl-sn-glycerol 3-phosphate [periplasm]
   Genes: WP_022695390.1 or WP_033233411.1

57. Phosphatidate transport via ABC system (n-C14:1, periplasm)
   ATP [cytosol] + H2O [cytosol] + 1,2-ditetradec-7-enoyl-sn-glycerol 3-phosphate [cytosol] => ADP [cytosol] + H+ [cytosol] + Phosphate [cytosol] + 1,2-ditetradec-7-enoyl-sn-glycerol 3-phosphate [periplasm]
   Genes: WP_022695390.1 or WP_033233411.1

58. Phosphatidate transport via ABC system (n-C16:0, periplasm)
   ATP [cytosol] + H2O [cytosol] + 1,2-dihexadecanoyl-sn-glycerol 3-phosphate [cytosol] => ADP [cytosol] + H+ [cytosol] + Phosphate [cytosol] + 1,2-dihexadecanoyl-sn-glycerol 3-phosphate [periplasm]
   Genes: WP_022695390.1 or WP_033233411.1

59. Phosphatidate transport via ABC system (n-C16:1, periplasm)
   ATP [cytosol] + H2O [cytosol] + 1,2-dihexadec-9-enoyl-sn-glycerol 3-phosphate [cytosol] => ADP [cytosol] + H+ [cytosol] + Phosphate [cytosol] + 1,2-dihexadec-9-enoyl-sn-glycerol 3-phosphate [periplasm]
   Genes: WP_022695390.1 or WP_033233411.1

60. Phosphatidate transport via ABC system (n-C18:0, periplasm)
   ATP [cytosol] + H2O [cytosol] + 1,2-dioctadecanoyl-sn-glycerol 3-phosphate [cytosol] => ADP [cytosol] + H+ [cytosol] + Phosphate [cytosol] + 1,2-dioctadecanoyl-sn-glycerol 3-phosphate [periplasm]
   Genes: WP_022695390.1 or WP_033233411.1

61. Phosphatidate transport via ABC system (n-C18:1, periplasm)
   ATP [cytosol] + H2O [cytosol] + 1,2-dioctadec-11-enoyl-sn-glycerol 3-phosphate [cytosol] => ADP [cytosol] + H+ [cytosol] + Phosphate [cytosol] + 1,2-dioctadec-11-enoyl-sn-glycerol 3-phosphate [periplasm]
   Genes: WP_022695390.1 or WP_033233411.1

62. Phenylacetic acid transport via sodium symport MSF
   Sodium [periplasm] + Phenylacetic acid [periplasm] <=> Sodium [cytosol] + Phenylacetic acid [cytosol]

63. Phosphatidylethanolamine transport via ABC system (n-C12:0, periplasm)
   ATP [cytosol] + H2O [cytosol] + Phosphatidylethanolamine (didodecanoyl, n-C12:0) [cytosol] => ADP [cytosol] + H+ [cytosol] + Phosphate [cytosol] + Phosphatidylethanolamine (didodecanoyl, n-C12:0) [periplasm]
   Genes: WP_022695390.1 or WP_033233411.1 or WP_051134875.1

64. Phosphatidylethanolamine transport via ABC system (n-C14:0, periplasm)
   ATP [cytosol] + H2O [cytosol] + Phosphatidylethanolamine (ditetradecanoyl, n-C14:0) [cytosol] => ADP [cytosol] + H+ [cytosol] + Phosphate [cytosol] + Phosphatidylethanolamine (ditetradecanoyl, n-C14:0) [periplasm]
   Genes: WP_022695390.1 or WP_033233411.1

65. Phosphatidylethanolamine transport via ABC system (n-C14:1, periplasm)
   ATP [cytosol] + H2O [cytosol] + Phosphatidylethanolamine (ditetradec-7-enoyl, n-C14:1) [cytosol] => ADP [cytosol] + H+ [cytosol] + Phosphate [cytosol] + Phosphatidylethanolamine (ditetradec-7-enoyl, n-C14:1) [periplasm]
   Genes: WP_022695390.1 or WP_033233411.1

66. Phosphatidylethanolamine transport via ABC system (n-C16:0, periplasm)
   ATP [cytosol] + H2O [cytosol] + Phosphatidylethanolamine (dihexadecanoyl, n-C16:0) [cytosol] => ADP [cytosol] + H+ [cytosol] + Phosphate [cytosol] + Phosphatidylethanolamine (dihexadecanoyl, n-C16:0) [periplasm]
   Genes: WP_022695390.1 or WP_033233411.1 or WP_051134875.1

67. Phosphatidylethanolamine transport via ABC system (n-C16:1, periplasm)
   ATP [cytosol] + H2O [cytosol] + Phosphatidylethanolamine (dihexadec-9enoyl, n-C16:1) [cytosol] => ADP [cytosol] + H+ [cytosol] + Phosphate [cytosol] + Phosphatidylethanolamine (dihexadec-9enoyl, n-C16:1) [periplasm]
   Genes: WP_022695390.1 or WP_033233411.1 or WP_051134875.1

68. Phosphatidylethanolamine transport via ABC system (n-C18:0, periplasm)
   ATP [cytosol] + H2O [cytosol] + Phosphatidylethanolamine (dioctadecanoyl, n-C18:0) [cytosol] => ADP [cytosol] + H+ [cytosol] + Phosphate [cytosol] + Phosphatidylethanolamine (dioctadecanoyl, n-C18:0) [periplasm]
   Genes: WP_022695390.1 or WP_033233411.1 or WP_051134875.1

69. Phosphatidylethanolamine transport via ABC system (n-C18:1, periplasm)
   ATP [cytosol] + H2O [cytosol] + Phosphatidylethanolamine (dioctadec-11-enoyl, n-C18:1) [cytosol] => ADP [cytosol] + H+ [cytosol] + Phosphate [cytosol] + Phosphatidylethanolamine (dioctadec-11-enoyl, n-C18:1) [periplasm]
   Genes: WP_022695390.1 or WP_033233411.1 or WP_051134875.1

70. Phosphatidylglycerol transport via ABC system (n-C12:0, periplasm)
   ATP [cytosol] + H2O [cytosol] + Phosphatidylglycerol (didodecanoyl, n-C12:0) [cytosol] => ADP [cytosol] + H+ [cytosol] + Phosphate [cytosol] + Phosphatidylglycerol (didodecanoyl, n-C12:0) [periplasm]
   Genes: WP_022695390.1 or WP_033233411.1

71. Phosphatidylglycerol transport via ABC system (n-C14:0, periplasm)
   ATP [cytosol] + H2O [cytosol] + Phosphatidylglycerol (ditetradecanoyl, n-C14:0) [cytosol] => ADP [cytosol] + H+ [cytosol] + Phosphate [cytosol] + Phosphatidylglycerol (ditetradecanoyl, n-C14:0) [periplasm]
   Genes: WP_022695390.1 or WP_033233411.1

72. Phosphatidylglycerol transport via ABC system (n-C14:1, periplasm)
   ATP [cytosol] + H2O [cytosol] + Phosphatidylglycerol (ditetradec-7-enoyl, n-C14:1) [cytosol] => ADP [cytosol] + H+ [cytosol] + Phosphate [cytosol] + Phosphatidylglycerol (ditetradec-7-enoyl, n-C14:1) [periplasm]
   Genes: WP_022695390.1 or WP_033233411.1

73. Phosphatidylglycerol transport via ABC system (n-C16:0, periplasm)
   ATP [cytosol] + H2O [cytosol] + Phosphatidylglycerol (dihexadecanoyl, n-C16:0) [cytosol] => ADP [cytosol] + H+ [cytosol] + Phosphate [cytosol] + Phosphatidylglycerol (dihexadecanoyl, n-C16:0) [periplasm]
   Genes: WP_022695390.1 or WP_033233411.1

74. Phosphatidylglycerol transport via ABC system (n-C16:1, periplasm)
   ATP [cytosol] + H2O [cytosol] + Phosphatidylglycerol (dihexadec-9-enoyl, n-C16:1) [cytosol] => ADP [cytosol] + H+ [cytosol] + Phosphate [cytosol] + Phosphatidylglycerol (dihexadec-9-enoyl, n-C16:1) [periplasm]
   Genes: WP_022695390.1 or WP_033233411.1

75. Phosphatidylglycerol transport via ABC system (n-C18:0, periplasm)
   ATP [cytosol] + H2O [cytosol] + Phosphatidylglycerol (dioctadecanoyl, n-C18:0) [cytosol] => ADP [cytosol] + H+ [cytosol] + Phosphate [cytosol] + Phosphatidylglycerol (dioctadecanoyl, n-C18:0) [periplasm]
   Genes: WP_022695390.1 or WP_033233411.1

76. Phosphatidylglycerol transport via ABC system (n-C18:1, periplasm)
   ATP [cytosol] + H2O [cytosol] + Phosphatidylglycerol (dioctadec-11-enoyl, n-C18:1) [cytosol] => ADP [cytosol] + H+ [cytosol] + Phosphate [cytosol] + Phosphatidylglycerol (dioctadec-11-enoyl, n-C18:1) [periplasm]
   Genes: WP_022695390.1 or WP_033233411.1

77. Phosphatidylglycerophosphate transport via ABC system (n-C12:0, periplasm)
   ATP [cytosol] + H2O [cytosol] + Phosphatidylglycerophosphate (didodecanoyl, n-C12:0) [cytosol] => ADP [cytosol] + H+ [cytosol] + Phosphate [cytosol] + Phosphatidylglycerophosphate (didodecanoyl, n-C12:0) [periplasm]
   Genes: WP_022695390.1 or WP_033233411.1 or WP_051134875.1

78. Phosphatidylglycerophosphate transport via ABC system (n-C14:0, periplasm)
   ATP [cytosol] + H2O [cytosol] + Phosphatidylglycerophosphate (ditetradecanoyl, n-C14:0) [cytosol] => ADP [cytosol] + H+ [cytosol] + Phosphate [cytosol] + Phosphatidylglycerophosphate (ditetradecanoyl, n-C14:0) [periplasm]
   Genes: WP_022695390.1 or WP_033233411.1

79. Phosphatidylglycerophosphate transport via ABC system (n-C14:1, periplasm)
   ATP [cytosol] + H2O [cytosol] + Phosphatidylglycerophosphate (ditetradec-7-enoyl, n-C14:1) [cytosol] => ADP [cytosol] + H+ [cytosol] + Phosphate [cytosol] + Phosphatidylglycerophosphate (ditetradec-7-enoyl, n-C14:1) [periplasm]
   Genes: WP_022695390.1 or WP_033233411.1

80. Phosphatidylglycerophosphate transport via ABC system (n-C16:0, periplasm)
   ATP [cytosol] + H2O [cytosol] + Phosphatidylglycerophosphate (dihexadecanoyl, n-C16:0) [cytosol] => ADP [cytosol] + H+ [cytosol] + Phosphate [cytosol] + Phosphatidylglycerophosphate (dihexadecanoyl, n-C16:0) [periplasm]
   Genes: WP_022695390.1 or WP_033233411.1 or WP_051134875.1

81. Phosphatidylglycerophosphate transport via ABC system (n-C16:1, periplasm)
   ATP [cytosol] + H2O [cytosol] + Phosphatidylglycerophosphate (dihexadec-9-enoyl, n-C16:1) [cytosol] => ADP [cytosol] + H+ [cytosol] + Phosphate [cytosol] + Phosphatidylglycerophosphate (dihexadec-9-enoyl, n-C16:1) [periplasm]
   Genes: WP_022695390.1 or WP_033233411.1 or WP_051134875.1

82. Phosphatidylglycerophosphate transport via ABC system (n-C18:0, periplasm)
   ATP [cytosol] + H2O [cytosol] + Phosphatidylglycerophosphate (dioctadecanoyl, n-C18:0) [cytosol] => ADP [cytosol] + H+ [cytosol] + Phosphate [cytosol] + Phosphatidylglycerophosphate (dioctadecanoyl, n-C18:0) [periplasm]
   Genes: WP_022695390.1 or WP_033233411.1 or WP_051134875.1

83. Phosphatidylglycerophosphate transport via ABC system (n-C18:1, periplasm)
   ATP [cytosol] + H2O [cytosol] + Phosphatidylglycerophosphate (dioctadec-11-enoyl, n-C18:1) [cytosol] => ADP [cytosol] + H+ [cytosol] + Phosphate [cytosol] + Phosphatidylglycerophosphate (dioctadec-11-enoyl, n-C18:1) [periplasm]
   Genes: WP_022695390.1 or WP_033233411.1 or WP_051134875.1

84. Inorganic diphosphatase (one proton translocation) (periplasm), EC 3.6.1.1
   H2O [cytosol] + Diphosphate [cytosol] => 2 Phosphate [cytosol] + H+ [periplasm]
   Genes: WP_022695331.1

85. H+/Propionate symporter (periplasm)
   H+ [periplasm] + Propionate (n-C3:0) [periplasm] => H+ [cytosol] + Propionate (n-C3:0) [cytosol]
   Genes: WP_022695631.1

86. Na+/Propionate symporter (periplasm)
   Sodium [periplasm] + Propionate (n-C3:0) [periplasm] => Sodium [cytosol] + Propionate (n-C3:0) [cytosol]
   Genes: WP_022695631.1

87. L-Prolinylglycine (Pro-Gly) transport via ABC system (periplasm)
   ATP [cytosol] + H2O [cytosol] + L-Prolinylglycine [periplasm] => ADP [cytosol] + H+ [cytosol] + Phosphate [cytosol] + L-Prolinylglycine [cytosol]

88. Pyruvate reversible transport via proton symport (periplasm)
   H+ [periplasm] + Pyruvate [periplasm] <=> H+ [cytosol] + Pyruvate [cytosol]
   Genes: WP_022695631.1

89. Pyruvate transport via sodium symport
   Sodium [periplasm] + Pyruvate [periplasm] => Sodium [cytosol] + Pyruvate [cytosol]
   Genes: WP_022695631.1

90. Salmochelin S4 transport via ABC system periplasm
   ATP [cytosol] + H2O [cytosol] + Salmochelin-S4 [cytosol] => ADP [cytosol] + H+ [cytosol] + Phosphate [cytosol] + Salmochelin-S4 [periplasm]
   Genes: WP_051134875.1

91. D Tartrate facilitated transport periplasm
   D-tartrate [periplasm] <=> D-tartrate [cytosol]

92. Taurine transport via ABC system (periplasm), EC 3.6.3.36
   ATP [cytosol] + H2O [cytosol] + Taurine [periplasm] => ADP [cytosol] + H+ [cytosol] + Phosphate [cytosol] + Taurine [cytosol]

93. Arsenate reversible transport via symport (periplasm)
   H+ [periplasm] + Arsenate [periplasm] <=> Arsenate [cytosol] + H+ [cytosol]

94. Arsenate transporter via sodium antiport (periplasm)
   Arsenate [cytosol] + Sodium [periplasm] => Sodium [cytosol] + Arsenate [periplasm]
   Genes: WP_022693923.1

95. Indole transport via proton symport, irreversible (periplasm)
   H+ [cytosol] + Indole [cytosol] => H+ [periplasm] + Indole [periplasm]
   Genes: WP_022695259.1 or (WP_022695258.1 and WP_022695259.1) or (WP_022695258.1 and WP_022695259.1 and WP_081648812.1)

96. Indole transport via proton symport, reversible (periplasm)
   H+ [periplasm] + Indole [periplasm] <=> H+ [cytosol] + Indole [cytosol]